EMBL GEMs Kocuria flava HO 9041: Alanine and Aspartate Metabolism
Organism: Kocuria flava HO 9041
6 reactions and 10 genes.
The model file names no subsystems; reactions are grouped by the subsystem or pathway that their identifiers have in BiGG, VMH, KEGG or MetaCyc, so a group may be only a fragment of its pathway.

- L-Alanine <=> D-Alanine in the cytosol. Alanine racemase (EC 5.1.1.1), encoded by WP_058858865.1 or WP_083529471.1.
- 2-Oxoglutarate + L-Alanine <=> L-Glutamate + Pyruvate in the cytosol. L-alanine transaminase (EC 2.6.1.2), encoded by WP_058859295.1.
- 2-Oxoglutarate + L-Aspartate <=> L-Glutamate + Oxaloacetate in the cytosol. Aspartate transaminase (EC 2.6.1.1), encoded by WP_058857122.1 or WP_058857396.1 or WP_058859295.1 or WP_058859389.1 or WP_083529462.1.
- 4-Phospho-L-aspartate + H+ + NADPH => L-Aspartate 4-semialdehyde + NADP+ + Phosphate in the cytosol. Aspartate semialdehyde dehydrogenase  irreversible (EC 1.2.1.11), encoded by WP_083529478.1.
- L-Aspartate + ATP + L-Glutamine + H2O => AMP + L-Asparagine + L-Glutamate + H+ + Diphosphate in the cytosol. Asparagine synthase (glutamine-hydrolysing) (EC 6.3.5.4), encoded by WP_058857498.1.
- L-Aspartate + H2O + O2 => Hydrogen peroxide + Ammonium + Oxaloacetate in the cytosol. L-aspartate oxidase (EC 1.4.3.2), encoded by WP_083529185.1.

Genes: WP_058858865.1, WP_083529471.1, WP_058859295.1, WP_083529478.1, WP_058857498.1, WP_083529185.1, WP_058857122.1, WP_058857396.1, WP_058859389.1, WP_083529462.1